A KEGG organism pathway
Organism: Xenia sp. Carnegie-2017 (soft corals) (Eukaryotes > Animals > other Eumetazoa > Cnidarians)
Derived from the reference map by orthology, which does not show that the pathway is active here.

## Reaction sequence 1
Step 1: D-Galactose <=> alpha-D-Galactose (R10619, EC 5.1.3.3). Catalysed by aldose 1-epimerase: 124441270.
Step 2: alpha-D-Galactose => alpha-D-Galactose 1-phosphate. ATP + alpha-D-Galactose <=> ADP + alpha-D-Galactose 1-phosphate (R01092, EC 2.7.1.6). Catalysed by galactokinase: 124449837.
Step 3: alpha-D-Galactose 1-phosphate + UDP-glucose <=> UDP-alpha-D-galactose + D-Glucose 1-phosphate. UDP-glucose + alpha-D-Galactose 1-phosphate <=> D-Glucose 1-phosphate + UDP-alpha-D-galactose (R00955, EC 2.7.7.12). Catalysed by UDPglucose--hexose-1-phosphate uridylyltransferase: 124440402.
Step 4: UDP-alpha-D-galactose <=> UDP-glucose. UDP-glucose <=> UDP-alpha-D-galactose (R00291, EC 5.1.3.2). Catalysed by UDP-glucose 4-epimerase: 124443980.

## Further reactions
* D-Tagatose 6-phosphate <=> D-Tagatose 1,6-bisphosphate. D-Tagatose 6-phosphate + ATP <=> D-Tagatose 1,6-bisphosphate + ADP (R03236, EC 2.7.1.11). Catalysed by 6-phosphofructokinase 1: 124458031.
* D-Tagatose 6-phosphate <=> D-Tagatose 1,6-bisphosphate. CTP + D-Tagatose 6-phosphate <=> CDP + D-Tagatose 1,6-bisphosphate (R03237, EC 2.7.1.11). Catalysed by 6-phosphofructokinase 1: 124458031.
* D-Tagatose 6-phosphate <=> D-Tagatose 1,6-bisphosphate. UTP + D-Tagatose 6-phosphate <=> UDP + D-Tagatose 1,6-bisphosphate (R03238, EC 2.7.1.11). Catalysed by 6-phosphofructokinase 1: 124458031.
* D-Tagatose 6-phosphate <=> D-Tagatose 1,6-bisphosphate. ITP + D-Tagatose 6-phosphate <=> IDP + D-Tagatose 1,6-bisphosphate (R03239, EC 2.7.1.11). Catalysed by 6-phosphofructokinase 1: 124458031.
* UDP-alpha-D-galactose => Lactose. UDP-alpha-D-galactose + D-Glucose <=> UDP + Lactose (R00503, EC 2.4.1.22). Catalysed by beta-1,4-galactosyltransferase 1: 124455180.
* Lactose => alpha-D-Glucose + D-Galactose. Lactose + H2O <=> alpha-D-Glucose + D-Galactose (R01678, EC 3.2.1.23). Catalysed by beta-galactosidase: 124440533, 124440825, 124440826.
* alpha-D-Glucose <=> alpha-D-Glucose 6-phosphate. ATP + alpha-D-Glucose <=> ADP + alpha-D-Glucose 6-phosphate (R01786, EC 2.7.1.1). Catalysed by hexokinase: 124445024.
* alpha-D-Galactosyl-(1->3)-1D-myo-inositol <=> D-Galactose + myo-Inositol. alpha-D-Galactosyl-(1->3)-1D-myo-inositol + H2O <=> myo-Inositol + D-Galactose (R01194, EC 3.2.1.22). Catalysed by alpha-galactosidase: 124454566, 124454568.
* Raffinose => Sucrose. Raffinose + H2O <=> D-Galactose + Sucrose (R01103, EC 3.2.1.22). Catalysed by alpha-galactosidase: 124454566, 124454568.
* Sucrose => D-Glucose + D-Fructose. Sucrose + H2O <=> D-Fructose + D-Glucose (R00801, EC 3.2.1.20). Catalysed by maltase-glucoamylase: 124452282; lysosomal alpha-glucosidase: 124436700, 124436776, 124440224, 124455773.
* Melibiose => D-Galactose + D-Glucose. Melibiose + H2O <=> D-Galactose + D-Glucose (R01101, EC 3.2.1.22). Catalysed by alpha-galactosidase: 124454566, 124454568.
* Stachyose => D-Galactose + Raffinose. Stachyose + H2O <=> Raffinose + D-Galactose (R03634, EC 3.2.1.22). Catalysed by alpha-galactosidase: 124454566, 124454568.
* D-Gal alpha 1->6D-Gal alpha 1->6D-Glucose => Melibiose + D-Galactose. D-Gal alpha 1->6D-Gal alpha 1->6D-Glucose + H2O <=> D-Galactose + Melibiose (R05549, EC 3.2.1.22). Catalysed by alpha-galactosidase: 124454566, 124454568.
* D-Glucose 1-phosphate <=> UDP-glucose. UTP + D-Glucose 1-phosphate <=> Diphosphate + UDP-glucose (R00289, EC 2.7.7.9). Catalysed by UTP--glucose-1-phosphate uridylyltransferase: 124442976, 124442984, 124442985.
* D-Glucose 1-phosphate <=> alpha-D-Glucose 6-phosphate (R00959, EC 5.4.2.2). Catalysed by phosphoglucomutase: 124440094; phosphoglucomutase / phosphopentomutase: 124445386.
* 3-beta-D-Galactosyl-sn-glycerol <=> Glycerol + D-Galactose. 3-beta-D-Galactosyl-sn-glycerol + H2O <=> D-Galactose + Glycerol (R01104, EC 3.2.1.22). Catalysed by alpha-galactosidase: 124454566, 124454568.
* Epimelibiose <=> D-Mannose + D-Galactose. Epimelibiose + H2O <=> D-Mannose + D-Galactose (R01329, EC 3.2.1.22). Catalysed by alpha-galactosidase: 124454566, 124454568.
* Melibiitol <=> D-Sorbitol + D-Galactose. Melibiitol + H2O <=> D-Sorbitol + D-Galactose (R02926, EC 3.2.1.22). Catalysed by alpha-galactosidase: 124454566, 124454568.

## Compounds on the reference map, across all species
UDP-glucose; D-Glucose; UDP-alpha-D-galactose; D-Fructose 6-phosphate; Sucrose; D-Fructose; D-Glucose 1-phosphate; Glycerone phosphate; Glycerol; D-Glyceraldehyde 3-phosphate; D-Galactose; myo-Inositol; D-Mannose; Lactose; alpha-D-Glucose; alpha-D-Galactose 1-phosphate; Raffinose; D-Glyceraldehyde; alpha-D-Glucose 6-phosphate; D-Sorbitol; D-Tagatose; D-Galactonate; alpha-D-Galactose; D-Tagatose 6-phosphate; D-Galactose 6-phosphate; N-Acetyl-D-galactosamine; 2-Dehydro-3-deoxy-D-galactonate; alpha-D-Galactosyl-(1->3)-1D-myo-inositol; 2-Dehydro-3-deoxy-6-phospho-D-galactonate; Stachyose; Galactitol; D-Galactosamine; D-Galactono-1,5-lactone; D-Galactono-1,4-lactone; UDP-alpha-D-galactofuranose; D-Tagatose 1,6-bisphosphate; Lactose 6'-phosphate; Melibiitol; Epimelibiose; 3-beta-D-Galactosyl-sn-glycerol; Melibiose; D-Gal alpha 1->6D-Gal alpha 1->6D-Glucose; Galactan; Galactitol 1-phosphate; N-Acetyl-D-galactosamine 6-phosphate; D-Galactosamine 6-phosphate

This pathway is Galactose metabolism - Xenia sp. Carnegie-2017 (soft corals).
KEGG pathway xen00052
Class: Metabolism > Carbohydrate metabolism

## Modules complete in this genome
* Galactose degradation, Leloir pathway, galactose => alpha-D-glucose-1P (M00632)
* UDP-Gal biosynthesis, Gal => UDP-Gal (M00554)

## Related pathways
* Glycolysis / Gluconeogenesis; Pentose phosphate pathway; Pentose and glucuronate interconversions; Fructose and mannose metabolism; Amino sugar and nucleotide sugar metabolism
